2-deoxy-D-ribose 1-phosphate degradation in Okeania hirsuta

Class: Carbohydrate degradation. Proteins placed by automatic annotation (unreviewed entries).

Sub-pathway: D-glyceraldehyde 3-phosphate and acetaldehyde from 2-deoxy-alpha-D-ribose 1-phosphate
Step 2 of 2: deoxyribose-phosphate aldolase (EC 4.1.2.4). Genes: deoC (D5R40_09755, A0A3N6PFE0)
  2-deoxy-D-ribose 5-phosphate = D-glyceraldehyde 3-phosphate + acetaldehyde [RHEA:12821]
